Pantothenate and CoA biosynthesis in unclassified Paraeggerthella (metagenomic species pangenome msp_1472c)
Subsystem of Gut microbiome atlas model msp_1472c, a genome-scale metabolic model of unclassified Paraeggerthella (metagenomic species pangenome msp_1472c). It holds 6 reactions.
The model file names no subsystems; reactions are grouped by the subsystem or pathway that their identifiers have in BiGG, VMH, KEGG or MetaCyc, so a group may be only a fragment of its pathway.

- H+ + N-Pantothenoylcysteine => CO2 + Pantetheine in the cytosol. N-((R)-Pantothenoyl)-L-cysteine carboxy-lyase (EC 4.1.1.30), no gene assigned.
- ATP + Pantetheine => ADP + Phosphopantetheine in the cytosol. ATP:pantothenate 4'-phosphotransferase (EC 2.7.1.33, 2.7.1.34), no gene assigned.
- ATP + Phosphopantetheine <=> PPi + Dephospho-CoA in the cytosol. ATP:pantetheine-4'-phosphate adenylyltransferase (EC 2.7.7.3), no gene assigned.
- ATP + Dephospho-CoA => ADP + CoA in the cytosol. ATP:dephospho-CoA 3'-phosphotransferase (EC 2.7.1.24), no gene assigned.
- ATP + N-Pantothenoylcysteine <=> ADP + (R)-4'-Phosphopantothenoyl-L-cysteine in the cytosol. ATP:pantothenate 4'-phosphotransferase (EC 2.7.1.33), no gene assigned.
- ATP + PAN => ADP + 4-phosphopantothenate in the cytosol. ATP:pantothenate 4'-phosphotransferase (EC 2.7.1.33), no gene assigned.